Transport, extracellular in Blautia luti ERR1022379 (part 1 of 2)
Subsystem of AGORA2 Blautia luti ERR1022379, a genome-scale metabolic model of Blautia luti ERR1022379, version 2.01. It holds 127 reactions and 127 genes.

- Acetaldehyde [extracellular space] <=> Acetaldehyde [cytosol]. Acetaldehyde Reversible Transport, no gene assigned.
- N-acetyl-D-glucosamine [extracellular space] + Phosphoenolpyruvate [cytosol] => N-acetyl-D-glucosamine 6-phosphate(2-) [cytosol] + Pyruvate [cytosol]. N-Acetyl-D-glucosamine transport via PEP:Pyr PTS (EC 2.7.1.69), encoded by unknown gene and ERR1022379.contigs.RAST.CDS.3109 and unknown gene and (ERR1022379.contigs.RAST.CDS.1378 or ERR1022379.contigs.RAST.CDS.3204 or ERR1022379.contigs.RAST.CDS.3110).
- Acetate [extracellular space] <=> Acetate [cytosol]. acetate transporter, no gene assigned.
- Adenosylcobalamin [extracellular space] + ATP [cytosol] + H2O [cytosol] => Adenosylcobalamin [cytosol] + ADP [cytosol] + H+ [cytosol] + phosphate [cytosol]. Adenosylcobalamin transport via ABC system, encoded by (ERR1022379.contigs.RAST.CDS.2829 or ERR1022379.contigs.RAST.CDS.482) and (ERR1022379.contigs.RAST.CDS.484 or ERR1022379.contigs.RAST.CDS.2831) and (ERR1022379.contigs.RAST.CDS.483 or ERR1022379.contigs.RAST.CDS.2830 or ERR1022379.contigs.RAST.CDS.3820).
- L-alanyl-L-aspartate [extracellular space] + ATP [cytosol] + H2O [cytosol] => ADP [cytosol] + L-alanyl-L-aspartate [cytosol] + H+ [cytosol] + phosphate [cytosol]. L-alanyl-L-aspartate transport via ABC system, encoded by (ERR1022379.contigs.RAST.CDS.2744 or ERR1022379.contigs.RAST.CDS.1723 or ERR1022379.contigs.RAST.CDS.1452 or ERR1022379.contigs.RAST.CDS.1821 or ERR1022379.contigs.RAST.CDS.1573) or (ERR1022379.contigs.RAST.CDS.1823 or ERR1022379.contigs.RAST.CDS.2746) or (ERR1022379.contigs.RAST.CDS.2743 or ERR1022379.contigs.RAST.CDS.1822 or ERR1022379.contigs.RAST.CDS.1572) or (ERR1022379.contigs.RAST.CDS.1825 or ERR1022379.contigs.RAST.CDS.1721 or ERR1022379.contigs.RAST.CDS.1335 or ERR1022379.contigs.RAST.CDS.2742).
- L-alanyl-L-glutamine [extracellular space] + ATP [cytosol] + H2O [cytosol] => ADP [cytosol] + L-alanyl-L-glutamine [cytosol] + H+ [cytosol] + phosphate [cytosol]. L-alanyl-L-glutamine transport via ABC system, encoded by (ERR1022379.contigs.RAST.CDS.2744 or ERR1022379.contigs.RAST.CDS.1723 or ERR1022379.contigs.RAST.CDS.1452 or ERR1022379.contigs.RAST.CDS.1573 or ERR1022379.contigs.RAST.CDS.1821) or (ERR1022379.contigs.RAST.CDS.1823 or ERR1022379.contigs.RAST.CDS.2746) or (ERR1022379.contigs.RAST.CDS.1822 or ERR1022379.contigs.RAST.CDS.2743 or ERR1022379.contigs.RAST.CDS.1572) or (ERR1022379.contigs.RAST.CDS.1335 or ERR1022379.contigs.RAST.CDS.2742 or ERR1022379.contigs.RAST.CDS.1825 or ERR1022379.contigs.RAST.CDS.1721).
- L-alanyl-L-glutamate [extracellular space] + ATP [cytosol] + H2O [cytosol] => ADP [cytosol] + L-alanyl-L-glutamate [cytosol] + H+ [cytosol] + phosphate [cytosol]. L-alanyl-L-glutamate transport via ABC system, encoded by (ERR1022379.contigs.RAST.CDS.1573 or ERR1022379.contigs.RAST.CDS.1821 or ERR1022379.contigs.RAST.CDS.1452 or ERR1022379.contigs.RAST.CDS.1723 or ERR1022379.contigs.RAST.CDS.2744) or (ERR1022379.contigs.RAST.CDS.2746 or ERR1022379.contigs.RAST.CDS.1823) or (ERR1022379.contigs.RAST.CDS.2743 or ERR1022379.contigs.RAST.CDS.1822 or ERR1022379.contigs.RAST.CDS.1572) or (ERR1022379.contigs.RAST.CDS.1825 or ERR1022379.contigs.RAST.CDS.1721 or ERR1022379.contigs.RAST.CDS.2742 or ERR1022379.contigs.RAST.CDS.1335).
- L-alanylglycine [extracellular space] + ATP [cytosol] + H2O [cytosol] => ADP [cytosol] + L-alanylglycine [cytosol] + H+ [cytosol] + phosphate [cytosol]. L-alanylglycine transport via ABC system, encoded by (ERR1022379.contigs.RAST.CDS.1723 or ERR1022379.contigs.RAST.CDS.2744 or ERR1022379.contigs.RAST.CDS.1821 or ERR1022379.contigs.RAST.CDS.1573 or ERR1022379.contigs.RAST.CDS.1452) or (ERR1022379.contigs.RAST.CDS.2746 or ERR1022379.contigs.RAST.CDS.1823) or (ERR1022379.contigs.RAST.CDS.1822 or ERR1022379.contigs.RAST.CDS.2743 or ERR1022379.contigs.RAST.CDS.1572) or (ERR1022379.contigs.RAST.CDS.1825 or ERR1022379.contigs.RAST.CDS.1721 or ERR1022379.contigs.RAST.CDS.1335 or ERR1022379.contigs.RAST.CDS.2742).
- L-alanyl-L-histidine [extracellular space] + ATP [cytosol] + H2O [cytosol] => ADP [cytosol] + L-alanyl-L-histidine [cytosol] + H+ [cytosol] + phosphate [cytosol]. L-alanyl-L-histidine transport via ABC system, encoded by (ERR1022379.contigs.RAST.CDS.2744 or ERR1022379.contigs.RAST.CDS.1723 or ERR1022379.contigs.RAST.CDS.1452 or ERR1022379.contigs.RAST.CDS.1821 or ERR1022379.contigs.RAST.CDS.1573) or (ERR1022379.contigs.RAST.CDS.2746 or ERR1022379.contigs.RAST.CDS.1823) or (ERR1022379.contigs.RAST.CDS.1822 or ERR1022379.contigs.RAST.CDS.2743 or ERR1022379.contigs.RAST.CDS.1572) or (ERR1022379.contigs.RAST.CDS.1721 or ERR1022379.contigs.RAST.CDS.1825 or ERR1022379.contigs.RAST.CDS.1335 or ERR1022379.contigs.RAST.CDS.2742).
- L-alanyl-L-leucine [extracellular space] + ATP [cytosol] + H2O [cytosol] => ADP [cytosol] + L-alanyl-L-leucine [cytosol] + H+ [cytosol] + phosphate [cytosol]. L-alanyl-L-leucine transport via ABC system, encoded by (ERR1022379.contigs.RAST.CDS.1723 or ERR1022379.contigs.RAST.CDS.2744 or ERR1022379.contigs.RAST.CDS.1573 or ERR1022379.contigs.RAST.CDS.1821 or ERR1022379.contigs.RAST.CDS.1452) or (ERR1022379.contigs.RAST.CDS.2746 or ERR1022379.contigs.RAST.CDS.1823) or (ERR1022379.contigs.RAST.CDS.1572 or ERR1022379.contigs.RAST.CDS.1822 or ERR1022379.contigs.RAST.CDS.2743) or (ERR1022379.contigs.RAST.CDS.1335 or ERR1022379.contigs.RAST.CDS.2742 or ERR1022379.contigs.RAST.CDS.1721 or ERR1022379.contigs.RAST.CDS.1825).
- L-alanyl-L-threonine [extracellular space] + ATP [cytosol] + H2O [cytosol] => ADP [cytosol] + L-alanyl-L-threonine [cytosol] + H+ [cytosol] + phosphate [cytosol]. L-alanyl-L-threonine transport via ABC system, encoded by (ERR1022379.contigs.RAST.CDS.1452 or ERR1022379.contigs.RAST.CDS.1821 or ERR1022379.contigs.RAST.CDS.1573 or ERR1022379.contigs.RAST.CDS.2744 or ERR1022379.contigs.RAST.CDS.1723) or (ERR1022379.contigs.RAST.CDS.1823 or ERR1022379.contigs.RAST.CDS.2746) or (ERR1022379.contigs.RAST.CDS.2743 or ERR1022379.contigs.RAST.CDS.1822 or ERR1022379.contigs.RAST.CDS.1572) or (ERR1022379.contigs.RAST.CDS.1825 or ERR1022379.contigs.RAST.CDS.1721 or ERR1022379.contigs.RAST.CDS.1335 or ERR1022379.contigs.RAST.CDS.2742).
- L-alanine [extracellular space] + H+ [extracellular space] <=> L-alanine [cytosol] + H+ [cytosol]. L-Alanine Reversible Transport via Proton Symport, no gene assigned.
- Arbutin [extracellular space] + Phosphoenolpyruvate [cytosol] => Arbutin 6-phosphate [cytosol] + Pyruvate [cytosol]. arbutin transport via PEP:Pyr PTS, encoded by unknown genes and ERR1022379.contigs.RAST.CDS.3109 and (ERR1022379.contigs.RAST.CDS.3204 or ERR1022379.contigs.RAST.CDS.3110 or ERR1022379.contigs.RAST.CDS.1378).
- L-arabinose [extracellular space] + ATP [cytosol] + H2O [cytosol] => ADP [cytosol] + L-arabinose [cytosol] + H+ [cytosol] + phosphate [cytosol]. L-arabinose transport via ABC system (EC 3.6.3.17), encoded by ((ERR1022379.contigs.RAST.CDS.3278 or ERR1022379.contigs.RAST.CDS.1294) and (ERR1022379.contigs.RAST.CDS.3277 or ERR1022379.contigs.RAST.CDS.1770 or ERR1022379.contigs.RAST.CDS.1293) and (ERR1022379.contigs.RAST.CDS.1292 or ERR1022379.contigs.RAST.CDS.3276)) or (ERR1022379.contigs.RAST.CDS.931 or ERR1022379.contigs.RAST.CDS.1418) or ERR1022379.contigs.RAST.CDS.2987 or ERR1022379.contigs.RAST.CDS.2986 or (unknown gene and ERR1022379.contigs.RAST.CDS.1833 and unknown gene) or ERR1022379.contigs.RAST.CDS.2985.
- ATP [cytosol] + Biotin [extracellular space] + H2O [cytosol] => ADP [cytosol] + Biotin [cytosol] + H+ [cytosol] + phosphate [cytosol]. Biotin transport via ABC system, encoded by ERR1022379.contigs.RAST.CDS.1913 or ERR1022379.contigs.RAST.CDS.2520.
- calcium(2+) [extracellular space] + H+ [cytosol] => calcium(2+) [cytosol] + H+ [extracellular space]. Calcium transport via proton antiport, irreversible, no gene assigned.
- ATP [cytosol] + Cob(I)alamin [extracellular space] + H2O [cytosol] => ADP [cytosol] + Cob(I)alamin [cytosol] + H+ [cytosol] + phosphate [cytosol]. Cob(1)alamin transport via ABC system (EC 3.6.3.33), encoded by (ERR1022379.contigs.RAST.CDS.2831 or ERR1022379.contigs.RAST.CDS.484) and (ERR1022379.contigs.RAST.CDS.482 or ERR1022379.contigs.RAST.CDS.2829) and unknown gene and (ERR1022379.contigs.RAST.CDS.483 or ERR1022379.contigs.RAST.CDS.2830 or ERR1022379.contigs.RAST.CDS.3820).
- ATP [cytosol] + Cob(II)alamin [extracellular space] + H2O [cytosol] => ADP [cytosol] + Cob(II)alamin [cytosol] + H+ [cytosol] + phosphate [cytosol]. Cob(II)alamin transport via ABC system, encoded by (ERR1022379.contigs.RAST.CDS.2831 or ERR1022379.contigs.RAST.CDS.484) and (ERR1022379.contigs.RAST.CDS.2829 or ERR1022379.contigs.RAST.CDS.482) and (ERR1022379.contigs.RAST.CDS.483 or ERR1022379.contigs.RAST.CDS.3820 or ERR1022379.contigs.RAST.CDS.2830).
- ATP [cytosol] + Cadmium [cytosol] + H2O [cytosol] => ADP [cytosol] + Cadmium [extracellular space] + H+ [cytosol] + phosphate [cytosol]. cadmium transport out via ABC system (EC 3.6.3.3, 3.6.3.46), encoded by ERR1022379.contigs.RAST.CDS.3655 or ERR1022379.contigs.RAST.CDS.218 or ERR1022379.contigs.RAST.CDS.2785 or ERR1022379.contigs.RAST.CDS.2292.
- ATP [cytosol] + cellobiose [extracellular space] + H2O [cytosol] => ADP [cytosol] + cellobiose [cytosol] + H+ [cytosol] + phosphate [cytosol]. Cellobiose transport via ATP transporter, no gene assigned.
- ATP [cytosol] + L-cysteinylglycine [extracellular space] + H2O [cytosol] => ADP [cytosol] + L-cysteinylglycine [cytosol] + H+ [cytosol] + phosphate [cytosol]. L-cysteinylglycine transport via ABC system, encoded by (ERR1022379.contigs.RAST.CDS.1821 or ERR1022379.contigs.RAST.CDS.1573 or ERR1022379.contigs.RAST.CDS.1452 or ERR1022379.contigs.RAST.CDS.1723 or ERR1022379.contigs.RAST.CDS.2744) or (ERR1022379.contigs.RAST.CDS.1823 or ERR1022379.contigs.RAST.CDS.2746) or (ERR1022379.contigs.RAST.CDS.1572 or ERR1022379.contigs.RAST.CDS.2743 or ERR1022379.contigs.RAST.CDS.1822) or (ERR1022379.contigs.RAST.CDS.1721 or ERR1022379.contigs.RAST.CDS.1825 or ERR1022379.contigs.RAST.CDS.2742 or ERR1022379.contigs.RAST.CDS.1335).
- CO2 [extracellular space] <=> CO2 [cytosol]. CO2 Transporter via Diffusion, no gene assigned.
- Co2+ [cytosol] <=> Co2+ [extracellular space]. cobalt transport in/out via permease (no H+), encoded by ERR1022379.contigs.RAST.CDS.1161.
- chromate [cytosol] + H+ [extracellular space] <=> chromate [extracellular space] + H+ [cytosol]. chromate transport out via proton antiport, encoded by ERR1022379.contigs.RAST.CDS.2268 or ERR1022379.contigs.RAST.CDS.2386 or ERR1022379.contigs.RAST.CDS.2385.
- meso-2,6-Diaminoheptanedioate [extracellular space] + ATP [cytosol] + H2O [cytosol] => meso-2,6-Diaminoheptanedioate [cytosol] + ADP [cytosol] + H+ [cytosol] + phosphate [cytosol]. M-diaminopimelic acid ABC transport, no gene assigned.
- laurate [extracellular space] <=> laurate [cytosol]. Fatty acid (dodecanoate) transport via facilitated irreversible diffusion, no gene assigned.
- 2-Dehydro-3-deoxy-D-gluconate [extracellular space] + H+ [extracellular space] <=> 2-Dehydro-3-deoxy-D-gluconate [cytosol] + H+ [cytosol]. 2-dehydro-3-deoxy-D-gluconate transport via proton symport, reversible, encoded by ERR1022379.contigs.RAST.CDS.3801.
- ATP [cytosol] + Dextrin [extracellular space] + H2O [cytosol] => ADP [cytosol] + Dextrin [cytosol] + H+ [cytosol] + phosphate [cytosol]. Dextrin uptake via ABC transporter, no gene assigned.
- ATP [cytosol] + 2-deoxy-D-ribose [extracellular space] + H2O [cytosol] => ADP [cytosol] + 2-deoxy-D-ribose [cytosol] + H+ [cytosol] + phosphate [cytosol]. Deoxyribose transport via ABC system, encoded by (ERR1022379.contigs.RAST.CDS.508 or ERR1022379.contigs.RAST.CDS.301 or ERR1022379.contigs.RAST.CDS.1745 or ERR1022379.contigs.RAST.CDS.1739) and (ERR1022379.contigs.RAST.CDS.879 or ERR1022379.contigs.RAST.CDS.1738 or ERR1022379.contigs.RAST.CDS.877 or ERR1022379.contigs.RAST.CDS.509 or ERR1022379.contigs.RAST.CDS.1304 or ERR1022379.contigs.RAST.CDS.3327 or ERR1022379.contigs.RAST.CDS.1746) and unknown genes.
- H+ [extracellular space] + D-lactate [extracellular space] <=> H+ [cytosol] + D-lactate [cytosol]. D-Lactate Transport via Proton Symport, no gene assigned.
- Ethanol [extracellular space] + H+ [extracellular space] <=> Ethanol [cytosol] + H+ [cytosol]. ethanol reversible transport via proton symport, no gene assigned.
- ATP [cytosol] + Fe2+ [extracellular space] + H2O [cytosol] => ADP [cytosol] + Fe2+ [cytosol] + H+ [cytosol] + phosphate [cytosol]. iron (II) transport via ABC system, encoded by ERR1022379.contigs.RAST.CDS.3489 or ERR1022379.contigs.RAST.CDS.2790.
- ATP [cytosol] + Fe3+ [extracellular space] + H2O [cytosol] => ADP [cytosol] + Fe3+ [cytosol] + H+ [cytosol] + phosphate [cytosol]. iron (III) transport via ABC system (EC 3.6.3.30), no gene assigned.
- ATP [cytosol] + 2 Citrate [extracellular space] + Fe3+ [extracellular space] + H2O [cytosol] => ADP [cytosol] + 2 Citrate [cytosol] + Fe3+ [cytosol] + H+ [cytosol] + phosphate [cytosol]. iron (III) dicitrate transport via ABC system, encoded by ERR1022379.contigs.RAST.CDS.2730.
- Folate [extracellular space] + H+ [extracellular space] <=> Folate [cytosol] + H+ [cytosol]. Folate Transport via Proton Symport, no gene assigned.
- Formate [extracellular space] <=> Formate [cytosol]. formate transport via diffusion, no gene assigned.
- D-Fructose [extracellular space] + Phosphoenolpyruvate [cytosol] => D-Fructose 1-phosphate [cytosol] + Pyruvate [cytosol]. D-fructose transport via PEP:Pyr PTS, encoded by ERR1022379.contigs.RAST.CDS.1639 and ERR1022379.contigs.RAST.CDS.1639 and (ERR1022379.contigs.RAST.CDS.3110 or ERR1022379.contigs.RAST.CDS.3204 or ERR1022379.contigs.RAST.CDS.1378) and ERR1022379.contigs.RAST.CDS.1639 and ERR1022379.contigs.RAST.CDS.3109.
- Fumarate [extracellular space] + H+ [extracellular space] => Fumarate [cytosol] + H+ [cytosol]. fumarate irreversible transport via symport, no gene assigned.
- galactitol [extracellular space] + Phosphoenolpyruvate [cytosol] => Galactitol 1-phosphate [cytosol] + Pyruvate [cytosol]. Galactitol transport via PEP:Pyr PTS, encoded by unknown gene and ERR1022379.contigs.RAST.CDS.3109 and unknown genes and (ERR1022379.contigs.RAST.CDS.1378 or ERR1022379.contigs.RAST.CDS.3204 or ERR1022379.contigs.RAST.CDS.3110).
- ATP [cytosol] + D-Galactose [extracellular space] + H2O [cytosol] => ADP [cytosol] + D-Galactose [cytosol] + H+ [cytosol] + phosphate [cytosol]. D-galactose transport via ABC system (EC 3.6.3.17), encoded by ERR1022379.contigs.RAST.CDS.878 and ERR1022379.contigs.RAST.CDS.1351 and unknown gene.
- D-Glucosamine [extracellular space] + Phosphoenolpyruvate [cytosol] => D-Glucosamine 6-phosphate [cytosol] + Pyruvate [cytosol]. D-glucosamine transport via PEP:Pyr PTS, encoded by (ERR1022379.contigs.RAST.CDS.3110 or ERR1022379.contigs.RAST.CDS.3204 or ERR1022379.contigs.RAST.CDS.1378) and ERR1022379.contigs.RAST.CDS.3109.
- ATP [cytosol] + D-glucose [extracellular space] + H2O [cytosol] => ADP [cytosol] + D-glucose [cytosol] + H+ [cytosol] + phosphate [cytosol]. D-glucose transport via ABC system (EC 3.6.3.17), encoded by ((ERR1022379.contigs.RAST.CDS.3276 or ERR1022379.contigs.RAST.CDS.1292) and (ERR1022379.contigs.RAST.CDS.1770 or ERR1022379.contigs.RAST.CDS.1293 or ERR1022379.contigs.RAST.CDS.3277) and (ERR1022379.contigs.RAST.CDS.1294 or ERR1022379.contigs.RAST.CDS.3278)) or (ERR1022379.contigs.RAST.CDS.931 or ERR1022379.contigs.RAST.CDS.1418).
- D-glucose [extracellular space] + Phosphoenolpyruvate [cytosol] => D-Glucose 6-phosphate [cytosol] + Pyruvate [cytosol]. D-glucose transport via PEP:Pyr PTS, encoded by unknown genes and ERR1022379.contigs.RAST.CDS.1378) or (unknown gene and ERR1022379.contigs.RAST.CDS.3109 and unknown gene and ERR1022379.contigs.RAST.CDS.1378 and (ERR1022379.contigs.RAST.CDS.1378 or ERR1022379.contigs.RAST.CDS.3110 or ERR1022379.contigs.RAST.CDS.3204)) or (ERR1022379.contigs.RAST.CDS.983 and ERR1022379.contigs.RAST.CDS.983).
- ATP [cytosol] + L-glutamine [extracellular space] + H2O [cytosol] => ADP [cytosol] + L-glutamine [cytosol] + H+ [cytosol] + phosphate [cytosol]. L-glutamine transport via ABC system (EC 3.6.3.21), encoded by unknown gene and ERR1022379.contigs.RAST.CDS.1921 and unknown gene.
- ATP [cytosol] + L-glutamate [extracellular space] + H2O [cytosol] => ADP [cytosol] + L-glutamate [cytosol] + H+ [cytosol] + phosphate [cytosol]. L-glutamate transport via ABC system (EC 3.6.3.21), encoded by ERR1022379.contigs.RAST.CDS.3054 or ERR1022379.contigs.RAST.CDS.3055.
- L-glutamate [extracellular space] + H+ [extracellular space] <=> L-glutamate [cytosol] + H+ [cytosol]. L-glutamate transport via proton symport, reversible, encoded by ERR1022379.contigs.RAST.CDS.250.
- ATP [cytosol] + Glycyl-L-asparagine [extracellular space] + H2O [cytosol] => ADP [cytosol] + Glycyl-L-asparagine [cytosol] + H+ [cytosol] + phosphate [cytosol]. Glycyl-L-asparagine transport via ABC system, encoded by (ERR1022379.contigs.RAST.CDS.2744 or ERR1022379.contigs.RAST.CDS.1723 or ERR1022379.contigs.RAST.CDS.1452 or ERR1022379.contigs.RAST.CDS.1821 or ERR1022379.contigs.RAST.CDS.1573) or (ERR1022379.contigs.RAST.CDS.2746 or ERR1022379.contigs.RAST.CDS.1823) or (ERR1022379.contigs.RAST.CDS.2743 or ERR1022379.contigs.RAST.CDS.1822 or ERR1022379.contigs.RAST.CDS.1572) or (ERR1022379.contigs.RAST.CDS.1825 or ERR1022379.contigs.RAST.CDS.1721 or ERR1022379.contigs.RAST.CDS.1335 or ERR1022379.contigs.RAST.CDS.2742).
- ATP [cytosol] + Glycyl-L-aspartate [extracellular space] + H2O [cytosol] => ADP [cytosol] + Glycyl-L-aspartate [cytosol] + H+ [cytosol] + phosphate [cytosol]. Glycyl-L-aspartate transport via ABC system, encoded by (ERR1022379.contigs.RAST.CDS.1452 or ERR1022379.contigs.RAST.CDS.1573 or ERR1022379.contigs.RAST.CDS.1821 or ERR1022379.contigs.RAST.CDS.2744 or ERR1022379.contigs.RAST.CDS.1723) or (ERR1022379.contigs.RAST.CDS.2746 or ERR1022379.contigs.RAST.CDS.1823) or (ERR1022379.contigs.RAST.CDS.2743 or ERR1022379.contigs.RAST.CDS.1822 or ERR1022379.contigs.RAST.CDS.1572) or (ERR1022379.contigs.RAST.CDS.1721 or ERR1022379.contigs.RAST.CDS.1825 or ERR1022379.contigs.RAST.CDS.2742 or ERR1022379.contigs.RAST.CDS.1335).
- ATP [cytosol] + Glycerol 3-phosphate [extracellular space] + H2O [cytosol] => ADP [cytosol] + Glycerol 3-phosphate [cytosol] + H+ [cytosol] + phosphate [cytosol]. sn-Glycerol 3-phosphate transport via ABC system (EC 3.6.3.20), encoded by ERR1022379.contigs.RAST.CDS.934 or ERR1022379.contigs.RAST.CDS.933 or ERR1022379.contigs.RAST.CDS.932.
- ATP [cytosol] + Gly-Cys [extracellular space] + H2O [cytosol] => ADP [cytosol] + Gly-Cys [cytosol] + H+ [cytosol] + phosphate [cytosol]. Gly-Cys ABC transporter, encoded by (ERR1022379.contigs.RAST.CDS.1573 or ERR1022379.contigs.RAST.CDS.1821 or ERR1022379.contigs.RAST.CDS.1452 or ERR1022379.contigs.RAST.CDS.1723 or ERR1022379.contigs.RAST.CDS.2744) or (ERR1022379.contigs.RAST.CDS.2746 or ERR1022379.contigs.RAST.CDS.1823) or (ERR1022379.contigs.RAST.CDS.1572 or ERR1022379.contigs.RAST.CDS.1822 or ERR1022379.contigs.RAST.CDS.2743) or (ERR1022379.contigs.RAST.CDS.1825 or ERR1022379.contigs.RAST.CDS.1721 or ERR1022379.contigs.RAST.CDS.1335 or ERR1022379.contigs.RAST.CDS.2742).
- ATP [cytosol] + Glycyl-L-glutamine [extracellular space] + H2O [cytosol] => ADP [cytosol] + Glycyl-L-glutamine [cytosol] + H+ [cytosol] + phosphate [cytosol]. Glycyl-L-glutamine transport via ABC system, encoded by (ERR1022379.contigs.RAST.CDS.1573 or ERR1022379.contigs.RAST.CDS.1821 or ERR1022379.contigs.RAST.CDS.1452 or ERR1022379.contigs.RAST.CDS.1723 or ERR1022379.contigs.RAST.CDS.2744) or (ERR1022379.contigs.RAST.CDS.1823 or ERR1022379.contigs.RAST.CDS.2746) or (ERR1022379.contigs.RAST.CDS.1572 or ERR1022379.contigs.RAST.CDS.1822 or ERR1022379.contigs.RAST.CDS.2743) or (ERR1022379.contigs.RAST.CDS.1721 or ERR1022379.contigs.RAST.CDS.1825 or ERR1022379.contigs.RAST.CDS.2742 or ERR1022379.contigs.RAST.CDS.1335).
- ATP [cytosol] + Glycyl-L-glutamate [extracellular space] + H2O [cytosol] => ADP [cytosol] + Glycyl-L-glutamate [cytosol] + H+ [cytosol] + phosphate [cytosol]. Glycyl-L-glutamate transport via ABC system, encoded by (ERR1022379.contigs.RAST.CDS.2744 or ERR1022379.contigs.RAST.CDS.1723 or ERR1022379.contigs.RAST.CDS.1452 or ERR1022379.contigs.RAST.CDS.1573 or ERR1022379.contigs.RAST.CDS.1821) or (ERR1022379.contigs.RAST.CDS.2746 or ERR1022379.contigs.RAST.CDS.1823) or (ERR1022379.contigs.RAST.CDS.1572 or ERR1022379.contigs.RAST.CDS.1822 or ERR1022379.contigs.RAST.CDS.2743) or (ERR1022379.contigs.RAST.CDS.2742 or ERR1022379.contigs.RAST.CDS.1335 or ERR1022379.contigs.RAST.CDS.1825 or ERR1022379.contigs.RAST.CDS.1721).
- Glycylleucine [extracellular space] + H+ [extracellular space] => Glycylleucine [cytosol] + H+ [cytosol]. Transport of Glycylleucine by the Apical Pept1 Amino Acid Transporters, encoded by (ERR1022379.contigs.RAST.CDS.1821 or ERR1022379.contigs.RAST.CDS.1573 or ERR1022379.contigs.RAST.CDS.1452 or ERR1022379.contigs.RAST.CDS.1723 or ERR1022379.contigs.RAST.CDS.2744) or (ERR1022379.contigs.RAST.CDS.2746 or ERR1022379.contigs.RAST.CDS.1823) or (ERR1022379.contigs.RAST.CDS.1572 or ERR1022379.contigs.RAST.CDS.2743 or ERR1022379.contigs.RAST.CDS.1822) or (ERR1022379.contigs.RAST.CDS.1721 or ERR1022379.contigs.RAST.CDS.1825 or ERR1022379.contigs.RAST.CDS.2742 or ERR1022379.contigs.RAST.CDS.1335).
- ATP [cytosol] + Glycyl-L-methionine [extracellular space] + H2O [cytosol] => ADP [cytosol] + Glycyl-L-methionine [cytosol] + H+ [cytosol] + phosphate [cytosol]. Glycyl-L-methionine transport via ABC system, encoded by (ERR1022379.contigs.RAST.CDS.1452 or ERR1022379.contigs.RAST.CDS.1821 or ERR1022379.contigs.RAST.CDS.1573 or ERR1022379.contigs.RAST.CDS.2744 or ERR1022379.contigs.RAST.CDS.1723) or (ERR1022379.contigs.RAST.CDS.2746 or ERR1022379.contigs.RAST.CDS.1823) or (ERR1022379.contigs.RAST.CDS.1822 or ERR1022379.contigs.RAST.CDS.2743 or ERR1022379.contigs.RAST.CDS.1572) or (ERR1022379.contigs.RAST.CDS.1825 or ERR1022379.contigs.RAST.CDS.1721 or ERR1022379.contigs.RAST.CDS.1335 or ERR1022379.contigs.RAST.CDS.2742).